Carbapenem biosynthesis - Candidatus Kuenenia stuttgartensis
KEGG pathway kst00332
Organism: Candidatus Kuenenia stuttgartensis (Prokaryotes > Bacteria > Planctomycetota > Kuenenia)
Projected from a reference pathway through KEGG orthologs, so not all of it need apply to this organism.
Only part of this genome's gene assignments is listed here.
Class: Metabolism > Biosynthesis of other secondary metabolites

[Reactions]
- L-Glutamate => L-Glutamyl 5-phosphate. ATP + L-Glutamate <=> ADP + L-Glutamyl 5-phosphate (R00239, EC 2.7.2.11). Catalysed by glutamate 5-kinase: proB (KSMBR1_4092).
- L-Glutamyl 5-phosphate => L-Glutamate 5-semialdehyde. L-Glutamate 5-semialdehyde + Orthophosphate + NADP+ <=> L-Glutamyl 5-phosphate + NADPH + H+ (R03313, EC 1.2.1.41). Catalysed by glutamate-5-semialdehyde dehydrogenase: proA (KSMBR1_1284).
